One subsystem of AGORA2 Clostridium stercorarium subsp thermolacticum DSM 2910, a genome-scale metabolic model of Clostridium stercorarium subsp thermolacticum DSM 2910, version 2.01: 11 reactions and 9 genes.

reaction | equation | compartment | EC | gene rule | PMID
1-deoxy-D-xylulose 5-phosphate synthase | Glyceraldehyde 3-phosphate + H+ + Pyruvate -> CO2 + 1-deoxy-D-xylulose 5-phosphate | cytosol | 4.1.3.37 | CSTERTH_RS08465 or CSTERTH_RS10820 | -
1-deoxy-D-xylulose reductoisomerase, reversible | 1-deoxy-D-xylulose 5-phosphate + H+ + NADPH <-> 2-C-methyl-D-erythritol 4-phosphate + NADP+ | cytosol | 1.1.1.267 | CSTERTH_RS07010 | -
2-C-methyl-D-erythritol 4-phosphate cytidylyltransferase | 2-C-methyl-D-erythritol 4-phosphate + CTP + H+ -> 4-(cytidine 5-diphospho)-2-C-methyl-D-erythritol + Diphosphate | cytosol | 2.7.7.60 | CSTERTH_RS01495 | -
4-(cytidine 5-diphospho)-2-C-methyl-D-erythritol kinase | 4-(cytidine 5-diphospho)-2-C-methyl-D-erythritol + ATP -> 2-phospho-4-(cytidine 5-diphospho)-2-C-methyl-D-erythritol + ADP + H+ | cytosol | 2.7.1.148 | CSTERTH_RS00570 | -
2-C-methyl-D-erythritol 2,4-cyclodiphosphate synthase | 2-phospho-4-(cytidine 5-diphospho)-2-C-methyl-D-erythritol -> 2-C-methyl-D-erythritol 2,4-cyclodiphosphate + CMP | cytosol | 4.6.1.12 | CSTERTH_RS11080 | -
2C-methyl-D-erythritol 2,4 cyclodiphosphate dehydratase | 2-C-methyl-D-erythritol 2,4-cyclodiphosphate + NADH -> 1-hydroxy-2-methyl-2-(E)-butenyl 4-diphosphate + H2O + NAD+ | cytosol | 1.17.7.1 | CSTERTH_RS07000 | -
1-hydroxy-2-methyl-2-(E)-butenyl 4-diphosphate reductase (dmpp) | 1-hydroxy-2-methyl-2-(E)-butenyl 4-diphosphate + H+ + NADH -> Dimethylallyl diphosphate + H2O + NAD+ | cytosol | 1.17.1.2 | - | -
geranylgeranyltranstransferase | 2-trans,6-trans,10-trans-geranylgeranyl diphosphate(3-) + Isopentenyl diphosphate -> all-trans-Pentaprenyl diphosphate + Diphosphate | cytosol | 2.5.1.81 | CSTERTH_RS12450 or CSTERTH_RS03610 | -
trans-pentaprenyltranstransferase | Isopentenyl diphosphate + all-trans-Pentaprenyl diphosphate -> all-trans-Hexaprenyl diphosphate + Diphosphate | cytosol | 2.5.1.90 | CSTERTH_RS12450 or CSTERTH_RS03610 | -
trans-hexaprenyltranstransferase | all-trans-Hexaprenyl diphosphate + Isopentenyl diphosphate -> all-trans-Heptaprenyl diphosphate + Diphosphate | cytosol | 2.5.1.30 | CSTERTH_RS12450 and CSTERTH_RS03610 | -
all-trans-Heptaprenyltransferase | all-trans-Heptaprenyl diphosphate + Isopentenyl diphosphate -> all-trans-Octaprenyl diphosphate + Diphosphate | cytosol | 2.5.1.90 | - | -

Genes: CSTERTH_RS00570, CSTERTH_RS07010, CSTERTH_RS08465, CSTERTH_RS10820, CSTERTH_RS12450, CSTERTH_RS03610, CSTERTH_RS07000, CSTERTH_RS11080, CSTERTH_RS01495

Subsystem: Terpenoid backbone biosynthesis